Organism: Sus scrofa

Inferred computationally, by protein orthology, from the curated human pathway; names of forms and residue numbers follow that pathway's proteins.

Steps in order:

Step 1: ATRX binds DAXX
Inputs: ATRX + DAXX
Outputs: ATRX:DAXX
Compartment: nucleoplasm
Where:
  ATRX:DAXX = complex of ATRX, DAXX
References, PMID: 12953102
Leads to: step 3, step 2

Step 2: ATRX:DAXX binds to subtelomeric chromosomal regions
Inputs: Extended And Processed Telomere End and Associated DNA Binding and Packaging Protein Complex Folded Into Higher Order Structure + ATRX:DAXX
Outputs: Telomere:Shelterin:Nucleosome:ATRX:DAXX
Compartment: nucleoplasm
Where:
  Extended And Processed Telomere End and Associated DNA Binding and Packaging Protein Complex Folded Into Higher Order Structure = complex of 3 Shelterin complex, Extended And Processed Telomere End Folded Into Higher Order Structure, Nucleosome, POT1
  Shelterin complex = complex of TINF2, ACD, TERF1 homodimer, TERF2 homodimer, POT1, 2 TERF2IP
  TERF1 homodimer = complex of 2 TERF1
  TERF2 homodimer = complex of 2 TERF2
  Extended And Processed Telomere End Folded Into Higher Order Structure = complex of ligated C-strand Okazaki fragment, Ghost homologue of G-strand Chromosome end with two additional single strand repeats and a subterminal loop - Telomeric
  Nucleosome = complex of 2 HIST1H4 (H4C11), 2 HIST1H3E (H3C4), 2 Histone H2A, 2 Histone H2B
  Histone H2A = any of H2AB3 (H2AB2), H2AC4 (H2AC8), HIST1H2AJ homologue H2AC14, H2AC6, HIST2H2AA3 homologue H2AC18, HIST2H2AC homologue H2AC20, H2AJ, H2AZ2, H2AX
  Histone H2B = any of Homologues of HIST3H2BB, A0A8W4FCQ5, H2BC5, H2BC9 (H2BC8), LOC100155267, HIST1H2BH homologue H2BC12, HIST1H2BJ homologue H2BC21
  Homologues of HIST3H2BB = any of HIST3H2BB homologue H2BC26, HIST3H2BB homologue H2BC11
  Telomere:Shelterin:Nucleosome:ATRX:DAXX = complex of Extended And Processed Telomere End and Associated DNA Binding and Packaging Protein Complex Folded Into Higher Order Structure, ATRX:DAXX
References, PMID: 26055325
Follows, from another pathway: Incorporation Of Extended And Processed Telomere End Into Higher Order T-Loop And Associated Protein Structure
Leads to: step 3

Step 3: Histone H3.3 deposition at telomere
Inputs: 2 H3-3A + Telomere:Shelterin:Nucleosome:ATRX:DAXX
Outputs: 2 HIST1H3E (H3C4) + Telomere:Shelterin:Nucleosome (H3F3A):ATRX:DAXX
Compartment: nucleoplasm
Activators (+): ATRX:DAXX
Where:
  Telomere:Shelterin:Nucleosome (H3F3A):ATRX:DAXX = complex of ATRX:DAXX, Telomere:Shelterin:Nucleosome (H3F3A)
  Telomere:Shelterin:Nucleosome (H3F3A) = complex of Nucleosome (H3F3A), 3 Shelterin complex, Extended And Processed Telomere End Folded Into Higher Order Structure, POT1
  Nucleosome (H3F3A) = complex of 2 HIST1H4 (H4C11), 2 H3-3A, 2 Histone H2A, 2 Histone H2B
References, PMID: 20651253, 20211137

Participating genes (28): A0A8W4FCQ5, ACD, ATRX, DAXX, H2AB2, H2AC14, H2AC18, H2AC20, H2AC6, H2AC8, H2AJ, H2AX, H2AZ2, H2BC11, H2BC12, H2BC21, H2BC26, H2BC5, H2BC8, H3-3A, H3C4, H4C11, LOC100155267, POT1, TERF1, TERF2, TERF2IP, TINF2

These steps make up the pathway: Inhibition of DNA recombination at telomere
Reactome R-SSC-9670095; GO: negative regulation of DNA recombination at telomere (GO:0048239)

Part of: Telomere Maintenance

References, PMID: 26581522, 20890289, 26581520